Cysteine and methionine metabolism in unclassified Ruminococcaceae (metagenomic species pangenome msp_0678)
Subsystem of Gut microbiome atlas model msp_0678, a genome-scale metabolic model of unclassified Ruminococcaceae (metagenomic species pangenome msp_0678). It holds 23 reactions.
The model file names no subsystems; reactions are grouped by the subsystem or pathway that their identifiers have in BiGG, VMH, KEGG or MetaCyc, so a group may be only a fragment of its pathway.

1. S-Adenosyl-L-homocysteine homocysteinylribohydrolase, EC 3.2.2.9
   H2O + S-Adenosyl-homocysteine <=> Adenine + S-Ribosylhomocysteine  (cytosol)

2. Methylthioadenosine methylthioribohydrolase, EC 3.2.2.16, 3.2.2.9
   H2O + 5-Methylthioadenosine <=> Adenine + 5-Methylthio-D-ribose  (cytosol)

3. serine O-acetyltransferase, EC 2.3.1.30
   Acetyl-CoA + L-Serine => CoA + O-Acetyl-L-serine  (cytosol)

4. O3-Acetyl-L-serine acetate-lyase (adding hydrogen sulfide), EC 2.5.1.47, 2.5.1.65, 4.2.99.8
   H2S + O-Acetyl-L-serine => Acetate + H+ + L-Cysteine  (cytosol)

5. O-Acetyl-L-homoserine succinate-lyase (adding cysteine), EC 2.5.1.49, 4.2.99.9
   L-Cysteine + O-Acetyl-L-homoserine <=> Acetate + Cystathionine  (cytosol)

6. L-Cysteine L-homocysteine-lyase (deaminating), EC 4.1.99.1, 4.4.1.1, 4.4.1.8
   H2O + L-Cysteine => NH3 + Pyruvate + H2S  (cytosol)

7. L-Cystine Lysteine-lyase (deaminating), EC 4.4.1.1, 4.4.1.8
   H2O + L-Cystine <=> NH3 + Pyruvate + Thiocysteine  (cytosol)

8. O-Succinyl-L-homoserine succinate-lyase (adding cysteine), EC 2.5.1.48, 4.2.99.9, 2.5.1.-
   H2S + O-Succinyl-L-homoserine => Succinate + H+ + Homocysteine  (cytosol)

9. 5-Methyltetrahydrofolate:L-homocysteine S-methyltransferase, EC 2.1.1.13, 2.1.1.14
   5-Methyltetrahydrofolate + Homocysteine => L-Methionine + Tetrahydrofolate  (cytosol)

10. ATP:L-methione S-adenosyltransferase, EC 2.5.1.6
   H2O + ATP + L-Methionine <=> Phosphate + PPi + S-Adenosyl-L-methionine  (cytosol)

11. L-Methionine methanethiol-lyase (deaminating), EC 4.4.1.11
   H2O + L-Methionine <=> NH3 + 2-Oxobutyrate + MTTL  (cytosol)

12. L-Cysteine:oxygen oxidoreductase, EC 1.13.11.20
   O2 + L-Cysteine => H+ + 3-Sulfinoalanine  (cytosol)

13. L-Cysteine:2-oxoglutarate aminotransferase, EC 2.6.1.3, 2.6.1.1
   2-Oxoglutarate + L-Cysteine <=> L-Glutamate + Mercaptopyruvate  (cytosol)

14. L-Cysteate:2-oxoglutarate aminotransferase, EC 2.6.1.1
   2-Oxoglutarate + L-Cysteate <=> L-Glutamate + 3-Sulfopyruvate  (cytosol)

15. 3-Sulfino-L-alanine:2-oxoglutarate aminotransferase, EC 2.6.1.1
   L-Glutamate + 3-Sulfinopyruvate => 2-Oxoglutarate + 3-Sulfinoalanine  (cytosol)

16. (R)-2-Hydroxyacid:NAD+ oxidoreductase, EC 1.1.1.272
   NADH + H+ + 3-Sulfopyruvate => NAD + (S)-3-Sulfolactate  (cytosol)

17. 3-Mercaptolactate:NAD+ oxidoreductase, EC 1.1.1.27
   NADH + H+ + Mercaptopyruvate => NAD + 3-Mercaptolactate  (cytosol)

18. L-Serine hydro-lyase (deaminating), EC 4.3.1.17
   L-Serine <=> H2O + Dehydroalanine  (cytosol)

19. O-Succinyl-L-homoserine succinate-lyase (adding cysteine), EC 2.5.1.48, 4.2.99.9
   H2O + O-Succinyl-L-homoserine => NH3 + Succinate + H+ + 2-Oxobutyrate  (cytosol)

20. S-Adenosylmethioninamine:putrescine 3-aminopropyltransferase, EC 2.5.1.16
   Putrescine + S-Adenosylmethioninamine => H+ + 5-Methylthioadenosine + Spermidine  (cytosol)

21. S-Adenosylmethioninamine:putrescine 3-aminopropyltransferase, EC 2.5.1.16, 2.5.1.22
   Spermidine + S-Adenosylmethioninamine => H+ + 5-Methylthioadenosine + Spermine  (cytosol)

22. L-methionine:oxidized-thioredoxin S-oxidoreductase, EC 1.8.4.13, 1.8.4.14
   L-Methionine S-oxide + trdrd => H2O + L-Methionine + trdox  (cytosol)

23. L-cysteate bisulfite-lyase (deaminating), EC 4.4.1.25
   H2O + L-Cysteate => NH3 + Pyruvate + Sulfite  (cytosol)